3-deoxy-D-manno-octulosonate biosynthesis in Caulobacter zeae

Class: Carbohydrate biosynthesis. Proteins placed by automatic annotation (unreviewed entries).

Sub-pathway: 3-deoxy-D-manno-octulosonate from D-ribulose 5-phosphate
Step 2 of 3: 3-deoxy-8-phosphooctulonate synthase (EC 2.5.1.55). Genes: kdsA (SGCZBJ_20900, A0A2N5D4U9)
  D-arabinose 5-phosphate + phosphoenolpyruvate + H2O = 3-deoxy-alpha-D-manno-2-octulosonate-8-phosphate + phosphate [RHEA:14053]
